Organism: Halothiobacillus diazotrophicus. Proteins placed by automatic annotation (unreviewed entries).

Member: cytochrome-c oxidase (EC 7.1.1.9). Genes: A9404_04180 (A0A191ZFQ2), A9404_06580 (A0A191ZGW0), A9404_11380 (A0A191ZKM0)
  4 Fe(II)-[cytochrome c] + O2 + 8 H(+)(in) = 4 Fe(III)-[cytochrome c] + 2 H2O + 4 H(+)(out) [RHEA:11436]
Other members. Genes: A9404_06565 (A0A191ZGV2)

Pathway: oxidative phosphorylation (energy metabolism) in Halothiobacillus diazotrophicus.
